Purine nucleoside salvage in Salinisphaera japonica YTM-1

Class: Purine metabolism. Proteins placed by automatic annotation (unreviewed entries).

Member: purine-nucleoside phosphorylase (EC 2.4.2.1). Genes: SAJA_00500 (A0A423Q2C4)
  a purine D-ribonucleoside + phosphate = a purine nucleobase + alpha-D-ribose 1-phosphate [RHEA:19805]
